Carbohydrate metabolism > nucleotide sugar biosynthesis > UDP-L-arabinose biosynthesis > salvage biosynthesis
Erigeron canadensis, MapMan bin assignment (PLAZA 5.0)

Identifier: 3.13.7.2
Parent bin: Carbohydrate metabolism > nucleotide sugar biosynthesis > UDP-L-arabinose biosynthesis
Child terms with annotated genes: Carbohydrate metabolism > nucleotide sugar biosynthesis > UDP-L-arabinose biosynthesis > salvage biosynthesis > L-arabinose kinase (1)

Carbohydrate metabolism > nucleotide sugar biosynthesis > UDP-L-arabinose biosynthesis > salvage biosynthesis > L-arabinose kinase (1):
ECA246G1707
